Glutathione metabolism in Rhodamnia argentea

Class: Sulfur metabolism. Proteins placed by automatic annotation (unreviewed entries).

Member: glutathione gamma-glutamate hydrolase (EC 3.4.19.13); gamma-glutamyltransferase (EC 2.3.2.2). Genes: LOC115740639 (A0A8B8P5G7)
  an S-substituted glutathione + H2O = an S-substituted L-cysteinylglycine + L-glutamate [RHEA:59468]
  an N-terminal (5-L-glutamyl)-[peptide] + an alpha-amino acid = 5-L-glutamyl amino acid + an N-terminal L-alpha-aminoacyl-[peptide] [RHEA:23904]
  glutathione + H2O = L-cysteinylglycine + L-glutamate [RHEA:28807]
